Phosphatidylinositol signaling pathway in Eudromia elegans

Class: Signal transduction. Proteins placed by automatic annotation (unreviewed entries).

Member. Genes: Inpp4b_0 (EUDELE_R06034, A0A7K7UXA2)
  1D-myo-inositol 3,4-bisphosphate + H2O = 1D-myo-inositol 3-phosphate + phosphate [RHEA:43388]
Member. Genes: Inpp4a (EUDELE_R00832, A0A7K7VJ57)
  1D-myo-inositol 1,3,4-trisphosphate + H2O = 1D-myo-inositol 1,3-bisphosphate + phosphate [RHEA:43392]
  1D-myo-inositol 3,4-bisphosphate + H2O = 1D-myo-inositol 3-phosphate + phosphate [RHEA:43388]
